A KEGG organism pathway
Organism: Idiomarina abyssalis (Prokaryotes > Bacteria > other Gammaproteobacteria > Idiomarina)
The steps and any description are KEGG's general ones. This genome's genes are matched to them by orthology.
Only part of this genome's gene assignments is listed here.

Reactions
* 3-Hydroxy-L-kynurenine => 3-Hydroxyanthranilate. 3-Hydroxy-L-kynurenine + H2O <=> 3-Hydroxyanthranilate + L-Alanine (R02668, EC 3.7.1.3). Catalysed by kynureninase: kynU (K5X84_10250).
* 3-Hydroxyanthranilate => Cinnavalininate. 2 3-Hydroxyanthranilate + 4 Oxygen <=> Cinnavalininate + 2 Superoxide + 2 Hydrogen peroxide + 2 H+ (R02670, EC 1.11.1.21). Catalysed by catalase-peroxidase: katG (K5X84_00390), katG (K5X84_05605).
* Indolepyruvate => Indole-3-acetaldehyde. Indolepyruvate <=> Indole-3-acetaldehyde + CO2 (R01974, EC 4.1.1.74). Catalysed by indolepyruvate decarboxylase: K5X84_00755.
* Indole-3-acetaldehyde => Indole-3-acetate. Indole-3-acetaldehyde + NAD+ + H2O <=> Indole-3-acetate + NADH + H+ (R02678, EC 1.2.1.3). Catalysed by aldehyde dehydrogenase (NAD+): K5X84_09475.
* (Indol-3-yl)acetamide => Indole-3-acetate. (Indol-3-yl)acetamide + H2O <=> Indole-3-acetate + Ammonia (R03096, EC 3.5.1.4). Catalysed by amidase: K5X84_09365.
* L-Formylkynurenine => Formylanthranilate. L-Formylkynurenine + H2O <=> Formylanthranilate + L-Alanine (R03936, EC 3.7.1.3). Catalysed by kynureninase: kynU.
* L-Kynurenine => Anthranilate. L-Kynurenine + H2O <=> Anthranilate + L-Alanine (R00987, EC 3.7.1.3). Catalysed by kynureninase: kynU.
* 2-Oxoadipate => Glutaryl-CoA. 2-Oxoadipate + CoA + NAD+ <=> Glutaryl-CoA + CO2 + NADH + H+ (R01933, EC 1.2.1.-). Catalysed by dihydrolipoyl dehydrogenase: lpdA (K5X84_02155); 2-oxoglutarate dehydrogenase E2 component (dihydrolipoamide succinyltransferase): odhB (K5X84_05115).
* Glutaryl-CoA => Crotonoyl-CoA. Glutaryl-CoA + Electron-transferring flavoprotein <=> Crotonoyl-CoA + Reduced electron-transferring flavoprotein + CO2 (R02488, EC 1.3.8.6). Catalysed by glutaryl-CoA dehydrogenase: K5X84_00690.
* Crotonoyl-CoA => (S)-3-Hydroxybutanoyl-CoA. (S)-3-Hydroxybutanoyl-CoA <=> Crotonoyl-CoA + H2O (R03026, EC 4.2.1.17). Catalysed by 3-hydroxyacyl-CoA dehydrogenase / enoyl-CoA hydratase / 3-hydroxybutyryl-CoA epimerase: fadJ (K5X84_04210); 3-hydroxyacyl-CoA dehydrogenase / enoyl-CoA hydratase / 3-hydroxybutyryl-CoA epimerase / enoyl-CoA isomerase: fadB (K5X84_00055).
* (S)-3-Hydroxybutanoyl-CoA => Acetoacetyl-CoA. (S)-3-Hydroxybutanoyl-CoA + NAD+ <=> Acetoacetyl-CoA + NADH + H+ (R01975, EC 1.1.1.35). Catalysed by 3-hydroxyacyl-CoA dehydrogenase / enoyl-CoA hydratase / 3-hydroxybutyryl-CoA epimerase: fadJ; 3-hydroxyacyl-CoA dehydrogenase / enoyl-CoA hydratase / 3-hydroxybutyryl-CoA epimerase / enoyl-CoA isomerase: fadB.
* Acetoacetyl-CoA => Acetyl-CoA. 2 Acetyl-CoA <=> CoA + Acetoacetyl-CoA (R00238, EC 2.3.1.9). Catalysed by acetyl-CoA C-acetyltransferase: K5X84_07545.
* 5-Hydroxyindoleacetaldehyde => 5-Hydroxyindoleacetate. 5-Hydroxyindoleacetaldehyde + NAD+ + H2O <=> 5-Hydroxyindoleacetate + H+ + NADH (R04903, EC 1.2.1.3). Catalysed by aldehyde dehydrogenase (NAD+): K5X84_09475.

Name of this pathway: Tryptophan metabolism - Idiomarina abyssalis
KEGG pathway iab00380
Class: Metabolism > Amino acid metabolism
